# Lims1
Organism: Rattus norvegicus (translated from human by orthology)
Identifier: A0A8I6A6W3

Regulation collected from pathway and interaction resources:
1. Ilk acts on Lims1 [Adhesome, DIP, HINT, HPRD, HuRI, IntAct, Lit-BM-17, PhosphoPoint, SPIKE, Wang; PMID 10022929, 11078733, 12167643, 12432066, 17353931, 18339839, 19074270, 23612611, 23877428, 26186194, 11331308, 15565145, 19117955, 25852190, 31578224, 32707033, 33961781, 35271311, 23414517, 25416956, 31515488, 23455922, 26496610, 16189514]
2. Tgfbr1 acts on Lims1 [HPRD, PhosphoPoint; PMID 15761153]
3. A0A0G2JSI8 regulates transcription of Lims1 [HTRIdb; PMID 20610535]
4. Foxp3 regulates transcription of Lims1 [HTRIdb; PMID 20554955]
5. Binding partners, no direction known: A6I866 [Adhesome, HINT, HPRD; PMID 12432066, 26186194, 33961781]; A6INR5 [Adhesome, HINT, HPRD, IntAct, Lit-BM-17, SPIKE, Wang; PMID 10022929, 12794636, 15721255, 9843575, 10574708, 16713569]; A6JM38 [HINT, HPRD, IntAct, Lit-BM-17; PMID 33587032, 33891945, 33961781, 15878342, 23414517, 25416956, 29892012, 26186194]; Lpxn [Adhesome, HPRD, SPIKE; PMID 16189514]; Rbbp8 [HPRD, SPIKE; PMID 16189514]